A KEGG organism pathway
Organism: Chryseobacterium bernardetii (Prokaryotes > Bacteria > Bacteroidota > Chryseobacterium)
Derived from the reference map by orthology, which does not show that the pathway is active here.

Reaction sequence 1
1. D-Glucose 1-phosphate => dTDP-glucose. dTTP + D-Glucose 1-phosphate <=> Diphosphate + dTDP-glucose (R02328, EC 2.7.7.24). Catalysed by glucose-1-phosphate thymidylyltransferase: rfbA (EG339_07335), EG339_08395.
2. dTDP-glucose => dTDP-4-oxo-6-deoxy-D-glucose. dTDP-glucose <=> dTDP-4-oxo-6-deoxy-D-glucose + H2O (R06513, EC 4.2.1.46). Catalysed by dTDP-glucose 4,6-dehydratase: rfbB (EG339_07345).
3. dTDP-4-oxo-6-deoxy-D-glucose <=> dTDP-4-dehydro-beta-L-rhamnose (R06514, EC 5.1.3.13). Catalysed by dTDP-4-dehydrorhamnose 3,5-epimerase: rfbC (EG339_24225).
4. dTDP-4-dehydro-beta-L-rhamnose => dTDP-L-rhamnose. dTDP-L-rhamnose + NADP+ <=> dTDP-4-dehydro-beta-L-rhamnose + NADPH + H+ (R02777, EC 1.1.1.133). Catalysed by dTDP-4-dehydrorhamnose reductase: rfbD (EG339_03855).

Name of this pathway: Polyketide sugar unit biosynthesis - Chryseobacterium bernardetii
KEGG pathway cben00523
Class: Metabolism > Metabolism of terpenoids and polyketides

Modules complete in this genome
* dTDP-L-Rha biosynthesis, Glc-1P => dTDP-L-Rha (M00793)
